# Bacterial chemotaxis - Chryseobacterium rhizoplanae
KEGG pathway crhi02030
Organism: Chryseobacterium rhizoplanae (Prokaryotes > Bacteria > Bacteroidota > Chryseobacterium)
Derived from the reference map by orthology, which does not show that the pathway is active here.
Class: Cellular Processes > Cell motility

Chemotaxis is the process by which cells sense chemical gradients in their environment and then move towards more favorable conditions. In chemotaxis, events at the receptors control autophosphorylation of the CheA histidine kinase, and the phosphohistidine is the substrate for the response regulator CheY, which catalyzes the transfer of the phosphoryl group to a conserved aspartate. The resulting CheY-P can interact with the switch mechanism in the motor. This interaction causes a change in behavior, such as in direction or speed of rotation of flagella.

Genes
  KB553_05515: chemotaxis protein CheB [K03412; EC 3.1.1.61, 3.5.1.44]
  KB553_05520: protein-glutamate O-methyltransferase CheR [K00575; EC 2.1.1.80]
  KB553_13005: OmpA family protein [K02557]
